Pathway: Sulfur relay system - Capnocytophaga sp. H4358
KEGG pathway caph04122
Organism: Capnocytophaga sp. H4358 (Prokaryotes > Bacteria > Bacteroidota > Capnocytophaga)
Projected from a reference pathway through KEGG orthologs, so not all of it need apply to this organism.
Class: Genetic Information Processing > Folding, sorting and degradation

Genes:
CGC49_02605: cysteine desulfurase [K04487; EC 2.8.1.7]
CGC49_08820: tRNA 2-thiouridine(34) synthase MnmA [K00566; EC 2.8.1.13]
